Organism: Lupinus albus
Source: MapMan bin assignment (PLAZA 5.0)

Genes assigned to this bin (4):
Lalb_Chr02g0150011, Lalb_Chr03g0037911, Lalb_Chr15g0076801, Lalb_Chr18g0061051

MapMan bin: External stimuli response > symbiont > symbiosis signalling pathway > calcium cation channel (DMI1/Pollux/Castor)
Identifier: 26.10.1.4
Parent bin: External stimuli response > symbiont > symbiosis signalling pathway
